Pathway: Phenylalanine metabolism - Mus musculus (house mouse)
KEGG pathway mmu00360
Organism: Mus musculus (house mouse) (Eukaryotes > Animals > Mammals > Rodents)
Class: Metabolism > Amino acid metabolism

## Reactions
* Phenylacetyl-CoA => Phenylacetylglycine. Phenylacetyl-CoA + Glycine <=> Phenylacetylglycine + CoA (R05841, EC 2.3.1.192). Catalysed by glycine N-phenylacetyltransferase: Gm4952 (240549).
* Phenylpyruvate <=> L-Phenylalanine. L-Phenylalanine + 2-Oxoglutarate <=> Phenylpyruvate + L-Glutamate (R00694, EC 2.6.1.1, 2.6.1.5). Catalysed by tyrosine aminotransferase: Tat (234724); aspartate aminotransferase, cytoplasmic: Got1 (14718), Got1l1 (76615); aspartate aminotransferase, mitochondrial: Got2 (14719).
* Phenylpyruvate => 2-Hydroxyphenylacetate. Phenylpyruvate + Oxygen <=> 2-Hydroxyphenylacetate + CO2 (R01372, EC 1.13.11.27). Catalysed by 4-hydroxyphenylpyruvate dioxygenase: Hpd (15445).
* Phenylacetaldehyde <=> Phenylacetic acid. Phenylacetaldehyde + NAD+ + H2O <=> Phenylacetic acid + NADH + H+ (R02536, EC 1.2.1.5). Catalysed by aldehyde dehydrogenase (NAD(P)+): Aldh3a1 (11670), Aldh3b2 (621603), Aldh3b1 (67689), Aldh3b3 (73458).
* Phenylacetaldehyde <=> Phenylacetic acid. Phenylacetaldehyde + NADP+ + H2O <=> Phenylacetic acid + NADPH + H+ (R02537, EC 1.2.1.5). Catalysed by aldehyde dehydrogenase (NAD(P)+): Aldh3a1, Aldh3b2, Aldh3b1, Aldh3b3.
* Phenylpyruvate <=> 2-Hydroxy-3-phenylpropenoate (R01378, EC 5.3.2.1). Catalysed by phenylpyruvate tautomerase: Mif (17319).
* L-Phenylalanine => Phenylpyruvate. L-Phenylalanine + H2O + Oxygen <=> Phenylpyruvate + Ammonia + Hydrogen peroxide (R00689, EC 1.4.3.2). Catalysed by L-amino-acid oxidase: Il4i1b (100328588), Lao1 (100470), Il4i1 (14204), 4930438A08Rik (73988).
* L-Phenylalanine => Phenethylamine. L-Phenylalanine <=> Phenethylamine + CO2 (R00699, EC 4.1.1.28). Catalysed by aromatic-L-amino-acid/L-tryptophan decarboxylase: Ddc (13195).
* Phenethylamine <=> Phenylacetaldehyde. Phenethylamine + Oxygen + H2O <=> Phenylacetaldehyde + Ammonia + Hydrogen peroxide (R02613, EC 1.4.3.21, 1.4.3.4). Catalysed by monoamine oxidase: Maob (109731), Maoa (17161); primary-amine oxidase: Aoc3 (11754), Aoc2 (237940).
* L-Phenylalanine => L-Tyrosine. Tetrahydrobiopterin + L-Phenylalanine + Oxygen <=> Dihydrobiopterin + L-Tyrosine + H2O (R01795, EC 1.14.16.1). Catalysed by phenylalanine-4-hydroxylase: Pah (18478).
